A KEGG organism pathway
Organism: Borrelia recurrentis (Prokaryotes > Bacteria > Spirochaetota > Borrelia)
Projected from a reference pathway through KEGG orthologs, so not all of it need apply to this organism.

Reaction sequence 1 (genes listed for only part of it):
Step 1: D-Fructose 6-phosphate <=> D-Mannose 6-phosphate. D-Mannose 6-phosphate <=> D-Fructose 6-phosphate (R00772, EC 5.3.1.8). Catalysed by mannose-6-phosphate isomerase: manA (BRE_405).
Step 2: D-Mannose 6-phosphate <=> D-Mannose 1-phosphate (R01818, EC 5.4.2.8). Catalysed by phosphomannomutase: cpsG (BRE_846).
Step 3: D-Mannose 1-phosphate => GDP-mannose. Reaction R00885. No gene is listed for this step.

Further reactions:
  D-Fructose 6-phosphate => D-Fructose 1,6-bisphosphate. ATP + D-Fructose 6-phosphate <=> ADP + D-Fructose 1,6-bisphosphate (R00756, EC 2.7.1.11). Catalysed by 6-phosphofructokinase 1: pfk (BRE_733).
  D-Fructose 6-phosphate <=> D-Fructose 1,6-bisphosphate. Diphosphate + D-Fructose 6-phosphate <=> Orthophosphate + D-Fructose 1,6-bisphosphate (R00764, EC 2.7.1.90). Catalysed by diphosphate-dependent phosphofructokinase: pfpB (BRE_25).
  D-Fructose 1,6-bisphosphate <=> D-Glyceraldehyde 3-phosphate. D-Fructose 1,6-bisphosphate <=> Glycerone phosphate + D-Glyceraldehyde 3-phosphate (R01068, EC 4.1.2.13). Catalysed by fructose-bisphosphate aldolase, class II: fba (BRE_446).
  D-Glyceraldehyde 3-phosphate <=> Glycerone phosphate (R01015, EC 5.3.1.1). Catalysed by triosephosphate isomerase (TIM): tpi (BRE_58).
  D-Fructose 1-phosphate <=> Glycerone phosphate + D-Glyceraldehyde (R02568, EC 4.1.2.13). Catalysed by fructose-bisphosphate aldolase, class II: fba.
  D-Fructose 1-phosphate => D-Fructose 1,6-bisphosphate. ATP + D-Fructose 1-phosphate <=> ADP + D-Fructose 1,6-bisphosphate (R13203, EC 2.7.1.56). Catalysed by 1-phosphofructokinase: fruK (BRE_637).
  D-Fructose => D-Fructose 1-phosphate. Protein N(pi)-phospho-L-histidine + D-Fructose <=> Protein histidine + D-Fructose 1-phosphate (R03232, EC 2.7.1.202). Catalysed by fructose PTS system EIIBC or EIIC component: fruA-1 (BRE_406), fruA-2 (BRE_636).

Compounds on the reference map, across all species:
D-Fructose 6-phosphate; D-Fructose; GDP-mannose; Glycerone phosphate; D-Glyceraldehyde 3-phosphate; D-Mannose; (S)-Lactate; L-Sorbose; alpha-D-Glucose; D-Mannose 6-phosphate; GDP-L-fucose; D-Fructose 1,6-bisphosphate; Mannitol; (S)-Lactaldehyde; Mannan; L-Rhamnose; D-Glyceraldehyde; D-Mannose 1-phosphate; D-Mannitol 1-phosphate; beta-D-Fructose 2,6-bisphosphate; D-Sorbitol; L-Rhamnulose; GDP-D-mannuronate; L-Fucose; D-Fructose 1-phosphate; Sorbitol 6-phosphate; L-Fuculose 1-phosphate; L-Rhamnulose 1-phosphate; GDP-4-dehydro-6-deoxy-D-mannose; Fructan; D-Allose; L-Fuconate; L-Fuculose; (Alginate)n; L-Rhamnonate; L-Rhamnofuranose; 1,4-beta-D-Mannan; Sorbose 1-phosphate; D-Allose 6-phosphate; GDP-6-deoxy-D-talose; L-Fucose 1-phosphate; L-Rhamnono-1,4-lactone; GDP-6-deoxy-D-mannose; beta-D-Fructose 2-phosphate; 2-Dehydro-3-deoxy-L-fuconate; 2-Dehydro-3-deoxy-L-rhamnonate; (beta-D-Mannuronate)n; Oligouronide with 4-deoxy-alpha-L-erythro-hex-4-enopyranuronosyl group; ADP-mannose; 2-(alpha-D-Mannosyl)-3-phosphoglycerate; 2-O-(alpha-D-Mannosyl)-D-glycerate; L-Fucono-1,5-lactone; D-Allulose 6-phosphate; 2,4-Diketo-3-deoxy-L-fuconate; beta-L-Fucopyranose

This pathway is Fructose and mannose metabolism - Borrelia recurrentis.
KEGG pathway bre00051
Class: Metabolism > Carbohydrate metabolism

Related pathways:
  Glycolysis / Gluconeogenesis; Galactose metabolism; Amino sugar and nucleotide sugar metabolism; Pyruvate metabolism
